Alanine and aspartate metabolism in Burkholderia cenocepacia MC0 3
Subsystem of AGORA2 Burkholderia cenocepacia MC0 3, a genome-scale metabolic model of Burkholderia cenocepacia MC0 3, version 2.01. It holds 14 reactions and 40 genes.

reaction | equation | compartment | EC | gene rule | PMID
AGTi: Alanine glyoxylate aminotransferase (irreversible) | L-alanine + glyoxylate → Glycine + Pyruvate | cytosol | 2.6.1.44 | BCENMC03_RS04040 and unknown gene | -
L_ALAOPAT: ala-L[c]:3-oxopropanoate aminotransferase | 2-methyl-3-oxopropanoate + L-alanine ⇌ (S)-3-aminoisobutyric acid + Pyruvate | cytosol | 2.6.1.18 | BCENMC03_RS11040 or BCENMC03_RS15260 or BCENMC03_RS16225 or BCENMC03_RS32890 | -
ALAD_L: L-alanine dehydrogenase | L-alanine + H2O + NAD+ → H+ + NADH + Ammonium + Pyruvate | cytosol | 1.4.1.1 | 406425.4.4554.peg | -
ALAR: Alanine Racemase | L-alanine ⇌ D-alanine | cytosol | 5.1.1.1 | 406425.4.2129.peg or 406425.4.4714.peg | -
ALAALA: D-alanine--D-alanine ligase (EC 6.3.2.4) | 2 D-alanine + ATP → ADP + D-Alanyl-D-alanine + H+ + phosphate | cytosol | 6.3.2.4 | - | -
DAAD: D-Amino acid dehydrogenase | D-alanine + FAD + H2O → FADH2 + Ammonium + Pyruvate | cytosol | 1.4.99.1 | BCENMC03_RS02000 or BCENMC03_RS31215 or BCENMC03_RS05215 or WP_012328125.1 | -
NACASPAH: N-Acetyl-L-Aspartate Amidohydrolase | N-acetyl-L-aspartate(2-) + H2O → Acetate + L-aspartate | cytosol | 3.5.1.15 | BCENMC03_RS09705 or WP_012328688.1 | -
ARGSS: Argininosuccinate Synthase | L-aspartate + ATP + L-citrulline → AMP + N(omega)-(L-Arginino)succinate + H+ + Diphosphate | cytosol | 6.3.4.5 | 406425.4.5105_23.peg | -
ARGSL: Argininosuccinate Lyase | N(omega)-(L-Arginino)succinate ⇌ L-arginine + Fumarate | cytosol | 4.3.2.1 | 406425.4.2532_26.peg or 406425.4.3707_26.peg or 406425.4.3710_26.peg or 406425.4.650_25.peg | -
ASNS1: Asparagine Synthase (Glutamine-Hydrolysing) | L-aspartate + ATP + L-glutamine + H2O → AMP + L-asparagine + L-glutamate + H+ + Diphosphate | cytosol | 6.3.5.4 | 406425.4.6737_11.peg or 406425.4.6945_11.peg | -
HAGAT: L-Asparagine:hydroxylamine gamma-aspartyltransferase | L-asparagine + H+ + Hydroxylamine ⇌ L-Aspartylhydroxamate + Ammonium | cytosol | - | gltA [WP_011355741.1] | -
r0127: L-Asparagine Amidohydrolase / Cyanoamino Acid Metabolism / Nitrogen Metabolism Ec:3.5.1.1 Ec:3.5.1.38 | L-asparagine + H2O → L-aspartate + Ammonium | cytosol | 3.5.1.38 | 406425.4.1964_15.peg | -
ASPT: L-aspartase | L-aspartate → Fumarate + Ammonium | cytosol | 4.3.1.1 | WP_012338401.1 or BCENMC03_RS17500 | -
ASPTA: Aspartate Transaminase | 2-Oxoglutarate + L-aspartate ⇌ L-glutamate + Oxaloacetate | cytosol | 2.6.1.1 | 406425.4.131.peg or 406425.4.1519.peg or 406425.4.2331.peg or 406425.4.3320.peg or 406425.4.4397.peg or 406425.4.4503.peg or 406425.4.4526.peg or 406425.4.4630.peg or 406425.4.5319.peg or 406425.4.6316.peg or 406425.4.6488.peg or 406425.4.6695.peg or 406425.4.7095.peg or 406425.4.7120.peg or 406425.4.940.peg | -

Genes: BCENMC03_RS04040, 406425.4.4554.peg, 406425.4.2129.peg, 406425.4.4714.peg, 406425.4.2532_26.peg, 406425.4.3707_26.peg, 406425.4.3710_26.peg, 406425.4.650_25.peg, 406425.4.5105_23.peg, 406425.4.6737_11.peg, 406425.4.6945_11.peg, WP_012338401.1, BCENMC03_RS17500, 406425.4.131.peg, 406425.4.1519.peg, 406425.4.2331.peg, 406425.4.3320.peg, 406425.4.4397.peg, 406425.4.4503.peg, 406425.4.4526.peg, 406425.4.4630.peg, 406425.4.5319.peg, 406425.4.6316.peg, 406425.4.6488.peg, 406425.4.6695.peg, 406425.4.7095.peg, 406425.4.7120.peg, 406425.4.940.peg, BCENMC03_RS02000, BCENMC03_RS31215, BCENMC03_RS05215, WP_012328125.1, gltA, BCENMC03_RS11040, BCENMC03_RS15260, BCENMC03_RS16225, BCENMC03_RS32890, BCENMC03_RS09705, WP_012328688.1, 406425.4.1964_15.peg